# Mismatch repair - Anopheles darlingi (American malaria mosquito)
KEGG pathway adar03430
Organism: Anopheles darlingi (American malaria mosquito) (Eukaryotes > Animals > Insects > Diptera)
Derived from the reference map by orthology, which does not show that the pathway is active here.
Only part of this genome's gene assignments is listed here.
Class: Genetic Information Processing > Replication and repair

DNA mismatch repair (MMR) is a highly conserved biological pathway that plays a key role in maintaining genomic stability. MMR corrects DNA mismatches generated during DNA replication, thereby preventing mutations from becoming permanent in dividing cells. MMR also suppresses homologous recombination and was recently shown to play a role in DNA damage signaling. Defects in MMR are associated with genome-wide instability, predisposition to certain types of cancer including HNPCC, resistance to certain chemotherapeutic agents, and abnormalities in meiosis and sterility in mammalian systems. The Escherichia coli MMR pathway has been extensively studied and is well characterized. In E. coli, the mismatch-activated MutS-MutL-ATP complex licenses MutH to incise the nearest unmethylated GATC sequence. UvrD and an exonuclease generate a gap. This gap is filled by pol III and DNA ligase. The GATC sites are then methylated by Dam. Several human MMR proteins have been identified based on their homology to E. coli MMR proteins. These include human homologs of MutS and MutL. Although E. coli MutS and MutL proteins are homodimers, human MutS and MutL homologs are heterodimers. The role of hemimethylated dGATC sites as a signal for strand discrimination is not conserved from E. coli to human. Human MMR is presumed to be nick-directed in vivo, and is thought to discriminate daughter and template strands using a strand-specific nick.

Genes:
- PolD1 (125955897): DNA polymerase delta subunit 1 [K02327; EC 2.7.7.7]
- PolD2 (125952565): DNA polymerase delta subunit 2 [K02328]
- mtSSB (125949781): single-strand DNA-binding protein [K03111]
- PCNA (125949197): proliferating cell nuclear antigen [K04802]
- RpA-70 (125949298): replication factor A1 [K07466]
- Mlh1 (125956680): DNA mismatch repair protein MLH1 [K08734]
- spel1 (125951765): DNA mismatch repair protein MSH2 [K08735]
- Msh6 (125951244): DNA mismatch repair protein MSH6 [K08737]
- RPA3 (125952033): replication factor A3 [K10740]
- DNAlig1 (125952134): DNA ligase 1 [K10747; EC 6.5.1.1, 6.5.1.6, 6.5.1.7]
- Gnf1 (125959941): replication factor C subunit 1 [K10754]
- Pms2 (125958332): DNA mismatch repair protein PMS2 [K10858]
